A KEGG organism pathway
Organism: Xanthomonas citri subsp. citri 306 (Prokaryotes > Bacteria > other Gammaproteobacteria > Xanthomonas)
Genes are placed on KEGG's reference pathway by orthology. The organism may not use every step.

Reactions
trans-Cinnamate => cis-3-(3-Carboxyethenyl)-3,5-cyclohexadiene-1,2-diol. trans-Cinnamate + Oxygen + NADH + H+ <=> cis-3-(3-Carboxyethenyl)-3,5-cyclohexadiene-1,2-diol + NAD+ (R06783, EC 1.14.12.19). Catalysed by 3-phenylpropionate/trans-cinnamate dioxygenase ferredoxin component: bedB (XAC2940).
2-Hydroxy-2,4-pentadienoate => 4-Hydroxy-2-oxopentanoate. 2-Hydroxy-2,4-pentadienoate + H2O <=> 4-Hydroxy-2-oxopentanoate (R02601, EC 4.2.1.80). Catalysed by 2-keto-4-pentenoate hydratase: mhpD (XAC0161).
Phenylpropanoate => cis-3-(Carboxy-ethyl)-3,5-cyclo-hexadiene-1,2-diol. Phenylpropanoate + Oxygen + NADH + H+ <=> cis-3-(Carboxy-ethyl)-3,5-cyclo-hexadiene-1,2-diol + NAD+ (R06782, EC 1.14.12.19). Catalysed by 3-phenylpropionate/trans-cinnamate dioxygenase ferredoxin component: bedB.
Phenylpyruvate <=> L-Phenylalanine. L-Phenylalanine + 2-Oxoglutarate <=> Phenylpyruvate + L-Glutamate (R00694, EC 2.6.1.57, 2.6.1.9). Catalysed by histidinol-phosphate aminotransferase: hisC (XAC1626), hisC (XAC1830), hisC (XAC3423); aromatic-amino-acid transaminase: tyrB (XAC0125).
D-Phenylalanine => Phenylpyruvate. D-Phenylalanine + H2O + Quinone <=> Phenylpyruvate + Ammonia + Hydroquinone (R01374, EC 1.4.5.1). Catalysed by D-amino-acid dehydrogenase: dadA (XAC2751), dadA (XAC3688).
Phenylpyruvate => 2-Hydroxyphenylacetate. Phenylpyruvate + Oxygen <=> 2-Hydroxyphenylacetate + CO2 (R01372, EC 1.13.11.27). Catalysed by 4-hydroxyphenylpyruvate dioxygenase: XAC0452.
2-Phenylacetamide => Phenylacetic acid. 2-Phenylacetamide + H2O <=> Phenylacetic acid + Ammonia (R02540, EC 3.5.1.4). Catalysed by amidase: gatAX (XAC1002).
L-Phenylalanine => 2-Phenylacetamide. L-Phenylalanine + Oxygen <=> 2-Phenylacetamide + CO2 (R00698, EC 1.11.1.21). Catalysed by catalase-peroxidase: katG (XAC1301).
Phenethylamine <=> Phenylacetaldehyde. Phenethylamine + Oxygen + H2O <=> Phenylacetaldehyde + Ammonia + Hydrogen peroxide (R02613, EC 1.4.3.4). Catalysed by monoamine oxidase: XAC3426.
L-Phenylalanine => L-Tyrosine. Tetrahydrobiopterin + L-Phenylalanine + Oxygen <=> Dihydrobiopterin + L-Tyrosine + H2O (R01795, EC 1.14.16.1). Catalysed by phenylalanine-4-hydroxylase: pah (XAC0174).

Name of this pathway: Phenylalanine metabolism - Xanthomonas citri subsp. citri 306
KEGG pathway xac00360
Class: Metabolism > Amino acid metabolism
